One subsystem of EMBL GEMs Promicromonospora sukumoe 327MFSha3 1, a genome-scale metabolic model of Promicromonospora sukumoe 327MFSha3 1: 3 reactions and 3 genes.
The model file names no subsystems; reactions are grouped by the subsystem or pathway that their identifiers have in BiGG, VMH, KEGG or MetaCyc, so a group may be only a fragment of its pathway.

- NAD+ + R Acetoin → H+ + NADH + Diacetyl in the cytosol. Acetoin dehydrogenase (EC 1.1.1.303), encoded by WP_020013077.1.
- NADP+ + R Acetoin → H+ + NADPH + Diacetyl in the cytosol. Acetoin dehydrogenase, encoded by WP_020013077.1.
- CO2 + H2O ⇌ H+ + Bicarbonate in the cytosol. HCO3 equilibration reaction (EC 4.2.1.1), encoded by WP_020015455.1 or WP_020016546.1 (can also be spontaneous).

Genes: WP_020013077.1, WP_020015455.1, WP_020016546.1

Subsystem: Butanoate metabolism